Biosynthesis of siderophore group nonribosomal peptides - Alkalihalobacillus sp. LMS39
KEGG pathway alkl01053
Organism: Alkalihalobacillus sp. LMS39 (Prokaryotes > Bacteria > Bacilli > Alkalihalobacillus)
Genes are placed on KEGG's reference pathway by orthology. The organism may not use every step.
Class: Metabolism > Metabolism of terpenoids and polyketides

[Reactions]
  Citrate + Spermidine => N-Citryl-spermidine. Spermidine + Citrate + ATP <=> N-Citryl-spermidine + AMP + Diphosphate (R12596, EC 6.3.2.-). Catalysed by spermidine-citrate ligase: MM271_23445.
  N-Citryl-spermidine => N8,N'8-Citryl-bis(spermidine). N-Citryl-spermidine + Spermidine + ATP <=> N8,N'8-Citryl-bis(spermidine) + AMP + Diphosphate (R12598, EC 6.3.2.-). Catalysed by 3,4-dihydroxybenzoyl-citryl-spermidine/N-citryl-spermidine--spermidine ligase: MM271_23440.
  N1-(3,4-Dihydroxybenzoyl)-N8-citryl spermidine => N1-(3,4-Dihydroxybenzoyl)-N8,N'8-citryl-bis(spermidine). N1-(3,4-Dihydroxybenzoyl)-N8-citryl spermidine + Spermidine + ATP <=> N1-(3,4-Dihydroxybenzoyl)-N8,N'8-citryl-bis(spermidine) + AMP + Diphosphate (R12599, EC 6.3.2.-). Catalysed by 3,4-dihydroxybenzoyl-citryl-spermidine/N-citryl-spermidine--spermidine ligase: MM271_23440.

[Other genes on the map]
  MM271_23420: sugar phosphate isomerase/epimerase [K15652; EC 4.2.1.118]
  MM271_23435: AMP-binding protein [K24110; EC 6.2.1.62]
  asbD (MM271_23430): petrobactin biosynthesis protein AsbD [K24111]
  MM271_23425: DUF6005 family protein [K24112; EC 2.-.-.-]
